L-homocysteine biosynthesis in Limnospira maxima CS-328

Class: Amino-acid biosynthesis. Proteins placed by automatic annotation (unreviewed entries).

Sub-pathway: L-homocysteine from S-adenosyl-L-homocysteine
Step 1 of 1: adenosylhomocysteinase (EC 3.13.2.1). Genes: ahcY (AmaxDRAFT_1966, B5VZG4)
  S-adenosyl-L-homocysteine + H2O = L-homocysteine + adenosine [RHEA:21708]
